Flp/Tad pili in Hydrogenobaculum sp. 3684

Genome GCF_000213785.1 (Aquificota); 1 of 12 orthologous groups present.

- TadD, Flp/Tad pilus assembly pilotin TadD, contains TPR repeats (COG5010): HYD3684_RS05155 (WP_015419620.1, 548 aa)
Not found in this genome: CpaA (COG4960), CpaB (COG3745), CpaC (COG4964), CpaE (COG4963), CpaF (COG4962), Flp (COG3847), RcpB (COG6008), TadB (COG4965), TadC (COG2064), TadE (COG4961), TadF (COG6007)
